Acetyl-CoA biosynthesis in Lutibacter maritimus

Class: Metabolic intermediate biosynthesis. Proteins placed by automatic annotation (unreviewed entries).

Sub-pathway: acetyl-CoA from acetate
Step 1 of 2: acetate kinase (EC 2.7.2.1). Genes: ackA (SAMN04488006_0545, A0A1I6NTM9)
  acetate + ATP = acetyl phosphate + ADP [RHEA:11352]
Step 2 of 2: phosphate acetyltransferase (EC 2.3.1.8). Genes: SAMN04488006_0544 (A0A1I6NTM3)
  acetyl-CoA + phosphate = acetyl phosphate + CoA [RHEA:19521]
